Isoleucine, leucine, valine biosynthesis in Apilactobacillus kunkeei DSMZ 12361

Genome GCF_019575995.1 (Bacilli); 2 of 11 orthologous groups present.

- IlvB, Acetolactate synthase large subunit (COG0028; EC 2.2.1.6): K2W83_RS06500 (WP_220382105.1, 557 aa)
  2 pyruvate + H(+) = (2S)-2-acetolactate + CO2
- AspB, Alanine aminotransferase (COG0436; EC 2.6.1.2): K2W83_RS00095 (WP_054449479.1, 388 aa), K2W83_RS05695 (WP_054450474.1, 393 aa), K2W83_RS05755 (WP_054450501.1, 391 aa)
  L-alanine + 2-oxoglutarate = pyruvate + L-glutamate
Not found in this genome: IlvA (COG1171), IlvH (COG0440), IlvC (COG0059), IlvD (COG0129), LeuA (COG0119), LeuC (COG0065), LeuD (COG0066), IlvE (COG0115), TyrB (COG1448)
